EMBL GEMs Selenomonas artemidis DSM 19719: Purine and Pyrimidine Biosynthesis
Organism: Selenomonas artemidis DSM 19719
20 reactions and 20 genes.
The model file names no subsystems; reactions are grouped by the subsystem or pathway that their identifiers have in BiGG, VMH, KEGG or MetaCyc, so a group may be only a fragment of its pathway.

reaction | equation | compartment | EC | gene rule | PMID
ADSS: Adenylosuccinate synthase | L-Aspartate + GTP + IMP → N6-(1,2-Dicarboxyethyl)-AMP + GDP + 2 H+ + Phosphate | cytosol | 6.3.4.4 | WP_026761755.1 | -
ADSL1r: Adenylsuccinate lyase | N6-(1,2-Dicarboxyethyl)-AMP ⇌ AMP + Fumarate | cytosol | 4.3.2.2 | WP_026761754.1 | -
ADSL2r: Adenylosuccinate lyase | (S)-2-[5-Amino-1-(5-phospho-D-ribosyl)imidazole-4-carboxamido]succinate ⇌ 5-Amino-1-(5-Phospho-D-ribosyl)imidazole-4-carboxamide + Fumarate | cytosol | 4.3.2.2 | WP_026761754.1 | -
AICART: Phosphoribosylaminoimidazolecarboxamide formyltransferase | 10-Formyltetrahydrofolate + 5-Amino-1-(5-Phospho-D-ribosyl)imidazole-4-carboxamide ⇌ 5-Formamido-1-(5-phospho-D-ribosyl)imidazole-4-carboxamide + 5,6,7,8-Tetrahydrofolate | cytosol | 2.1.2.3 | WP_009348975.1 or WP_026762462.1 | -
IMPC: IMP cyclohydrolase | H2O + IMP ⇌ 5-Formamido-1-(5-phospho-D-ribosyl)imidazole-4-carboxamide | cytosol | 3.5.4.10 | WP_009348975.1 or WP_026762462.1 | -
GARFT: Phosphoribosylglycinamide formyltransferase | 10-Formyltetrahydrofolate + N1-(5-Phospho-D-ribosyl)glycinamide ⇌ N2-Formyl-N1-(5-phospho-D-ribosyl)glycinamide + H+ + 5,6,7,8-Tetrahydrofolate | cytosol | 2.1.2.2 | WP_009657502.1 | -
PRFGS: Phosphoribosylformylglycinamidine synthase | ATP + N2-Formyl-N1-(5-phospho-D-ribosyl)glycinamide + L-Glutamine + H2O → ADP + 2-(Formamido)-N1-(5-phospho-D-ribosyl)acetamidine + L-Glutamate + H+ + Phosphate | cytosol | 6.3.5.3 | WP_026761597.1 | -
PRAIS: Phosphoribosylaminoimidazole synthase | ATP + 2-(Formamido)-N1-(5-phospho-D-ribosyl)acetamidine → ADP + 5-amino-1-(5-phospho-D-ribosyl)imidazole + 2 H+ + Phosphate | cytosol | 6.3.3.1 | WP_026762350.1 | -
ASPCT: Aspartate carbamoyltransferase | L-Aspartate + Carbamoyl phosphate → N-Carbamoyl-L-aspartate + H+ + Phosphate | cytosol | 2.1.3.2 | WP_009348783.1 | -
DHORTS: Dihydroorotase | (S)-Dihydroorotate + H2O ⇌ N-Carbamoyl-L-aspartate + H+ | cytosol | 3.5.2.3 | WP_026761783.1 | -
CTPS2: CTP synthase (glutamine) | ATP + L-Glutamine + H2O + UTP → ADP + CTP + L-Glutamate + 2 H+ + Phosphate | cytosol | 6.3.4.2 | WP_026761504.1 | -
DHORD5: Dihydroorotic acid (menaquinone-8) | (S)-Dihydroorotate + Menaquinone 8 → Menaquinol 8 + Orotate | cytosol | - | WP_026761786.1 and WP_026761787.1 | -
ORPT: Orotate phosphoribosyltransferase | Orotidine 5'-phosphate + Diphosphate ⇌ Orotate + 5-Phospho-alpha-D-ribose 1-diphosphate | cytosol | 2.4.2.10 | WP_026762313.1 | -
GLUPRT: Glutamine phosphoribosyldiphosphate amidotransferase | L-Glutamine + H2O + 5-Phospho-alpha-D-ribose 1-diphosphate → L-Glutamate + Diphosphate + 5-Phospho-beta-D-ribosylamine | cytosol | 2.4.2.14 | WP_009752785.1 | -
PRAGSr: Phosphoribosylglycinamide synthase | ATP + Glycine + 5-Phospho-beta-D-ribosylamine ⇌ ADP + N1-(5-Phospho-D-ribosyl)glycinamide + H+ + Phosphate | cytosol | 6.3.4.13 | WP_026762351.1 | -
IMPD: IMP dehydrogenase | H2O + IMP + NAD+ → H+ + NADH + Xanthosine 5'-phosphate | cytosol | 1.1.1.205 | WP_026761880.1 | -
GMPS2: GMP synthase | ATP + L-Glutamine + H2O + Xanthosine 5'-phosphate → AMP + L-Glutamate + GMP + 2 H+ + Diphosphate | cytosol | 6.3.5.2 | WP_081657304.1 | -
GK2: Guanylate kinase  GMPdATP | DATP + GMP ⇌ DADP + GDP | cytosol | 2.7.4.8 | WP_009349649.1 | -
OMPDC: Orotidine-5'-phosphate decarboxylase | H+ + Orotidine 5'-phosphate → CO2 + UMP | cytosol | 4.1.1.23 | WP_026762312.1 | -
PRASCSi: Phosphoribosylaminoimidazolesuccinocarboxamide synthase | 5-amino-1-(5-phospho-D-ribosyl)imidazole-4-carboxylate + L-Aspartate + ATP → (S)-2-[5-Amino-1-(5-phospho-D-ribosyl)imidazole-4-carboxamido]succinate + ADP + H+ + Phosphate | cytosol | 6.3.2.6 | WP_026762349.1 | -

Genes: WP_026761754.1, WP_026761755.1, WP_009348975.1, WP_026762462.1, WP_009348783.1, WP_026761504.1, WP_026761786.1, WP_026761787.1, WP_026761783.1, WP_009657502.1, WP_009349649.1, WP_009752785.1, WP_081657304.1, WP_026761880.1, WP_026762312.1, WP_026762313.1, WP_026762351.1, WP_026762350.1, WP_026762349.1, WP_026761597.1